Organism: Homo sapiens
Evidence: text mining, prediction, high-throughput screens or automatic expansion of pathway diagrams; not curated as such by hand

Text-mined or predicted regulation:
1. E2F2 (Transcription factor E2F2) induces transcription of [this gene product] [TFactS, DoRothEA confidence D; PMID 16403426]
2. E2F3 (Transcription factor E2F3) induces transcription of [this gene product] [TFactS, DoRothEA confidence D; PMID 16403426]
3. E2F4 (Transcription factor E2F4) induces transcription of [this gene product] [TFactS, DoRothEA confidence D; PMID 16403426]
4. Transcription factors without a cited paper, each regulates transcription of [this gene product]: CEBPA [JASPAR, PAZAR, DoRothEA confidence C]; CTCF, EGR1, FOXA1, FOXP1, STAT1 [PAZAR, DoRothEA confidence D]

Target: POLE3
Identifier: Q9NRF9
Protein name: DNA polymerase epsilon subunit 3